Redox homeostasis > thiol-based redox regulation
Helianthus annuus, MapMan bin assignment (PLAZA 5.0)

Identifier: 10.4
Parent bin: Redox homeostasis
Child terms with annotated genes: Redox homeostasis > thiol-based redox regulation > thioredoxin reductase activities (4); Redox homeostasis > thiol-based redox regulation > peroxiredoxin activities (11); Redox homeostasis > thiol-based redox regulation > thioredoxin activities (26); Redox homeostasis > thiol-based redox regulation > methionine sulfoxide reductase activities (11)

Redox homeostasis > thiol-based redox regulation > thioredoxin reductase activities (4):
- HanXRQChr13g0396471
- HanXRQChr16g0532191
- HanXRQChr17g0548081
- HanXRQChr17g0563021

Redox homeostasis > thiol-based redox regulation > peroxiredoxin activities (11):
- HanXRQChr10g0318701
- HanXRQChr03g0087111
- HanXRQChr12g0354281
- HanXRQChr13g0399961
- HanXRQChr12g0359601
- HanXRQChr12g0355041
- HanXRQChr08g0228231
- HanXRQChr02g0053771
- HanXRQChr07g0194341
- HanXRQChr01g0025631
- HanXRQChr13g0398251

Redox homeostasis > thiol-based redox regulation > thioredoxin activities (26):
HanXRQChr09g0246861, HanXRQChr16g0530851, HanXRQChr11g0341201, HanXRQChr05g0146641, HanXRQChr08g0223021, HanXRQChr13g0397771, HanXRQChr13g0386731, HanXRQChr02g0054491, HanXRQChr12g0367921, HanXRQChr01g0000531, HanXRQChr05g0156071, HanXRQChr11g0320301, HanXRQChr16g0501431, HanXRQChr17g0556061, HanXRQChr08g0220871, HanXRQChr13g0400971, HanXRQChr01g0010601, HanXRQChr13g0390541, HanXRQChr03g0092831, HanXRQChr11g0345311, HanXRQChr09g0269471, HanXRQChr17g0539661, HanXRQChr09g0258391, HanXRQChr14g0449391, HanXRQChr12g0354801,
HanXRQChr05g0130751

Redox homeostasis > thiol-based redox regulation > methionine sulfoxide reductase activities (11):
- HanXRQChr03g0078261
- HanXRQChr05g0133121
- HanXRQChr05g0144371
- HanXRQChr07g0194531
- HanXRQChr08g0223071
- HanXRQChr08g0227121
- HanXRQChr09g0255871
- HanXRQChr15g0487231
- HanXRQChr15g0495351
- HanXRQChr16g0497591
- HanXRQChr17g0553651
